Cell cycle organisation > DNA replication > preinitiation > MCM replicative DNA helicase complex > component MCM7
Actinidia chinensis, MapMan bin assignment (PLAZA 5.0)

Identifier: 13.2.1.2.6
Parent bin: Cell cycle organisation > DNA replication > preinitiation > MCM replicative DNA helicase complex

Genes assigned to this bin (1):
- Actinidia25846
